MapMan bin: Coenzyme metabolism > FMN/FAD biosynthesis > ribitol kinase
Species: Sorghum bicolor
Database: MapMan bin assignment (PLAZA 5.0)
Identifier: 7.10.1
Parent bin: Coenzyme metabolism > FMN/FAD biosynthesis

Genes assigned to this bin (1):
- LOC8068453 (FGGY carbohydrate kinase domain-containing protein)
